Creatine biosynthesis in Neopipo cinnamomea

Class: Amine and polyamine biosynthesis. Proteins placed by automatic annotation (unreviewed entries).

Sub-pathway: creatine from L-arginine and glycine
Step 1 of 2: glycine amidinotransferase (EC 2.1.4.1). Genes: Gatm (NEOCIN_R02164, A0A7K4R253)
  L-arginine + glycine = guanidinoacetate + L-ornithine [RHEA:13201]
